Organism: Musa acuminata
Source: MapMan bin assignment (PLAZA 5.0)

Genes assigned to this bin (1):
- Ma06_g13410

MapMan bin: Cell cycle organisation > mitosis and meiosis > meiotic recombination > meiotic crossover > class II interference-insensitive crossover pathway > MUS81-independent pathway > endonuclease (FAN1)
Identifier: 13.3.5.5.2.2.1
Parent bin: Cell cycle organisation > mitosis and meiosis > meiotic recombination > meiotic crossover > class II interference-insensitive crossover pathway > MUS81-independent pathway
